# Phytohormone action > gibberellin > transport > multi-functional transporter (NPF3.1)

Organism: Amborella trichopoda
Source: MapMan bin assignment (PLAZA 5.0)

Genes assigned to this bin (1):
- ATR0171G016

Identifier: 11.6.4.1
Parent bin: Phytohormone action > gibberellin > transport
